AGORA2 Lactobacillus plantarum ZJ316: Reactions with no subsystem
Organism: Lactobacillus plantarum ZJ316
1 reaction.

- 0.0030965 10-Formyltetrahydrofolate + 0.0030965 2-Demethylmenaquinone 8 + 0.0030965 5-Methyltetrahydrofolate + 0.0030965 acyl carrier protein + 0.025011 Peptidoglycan polymer (n subunits) + 0.0030965 Adenosylcobalamin + 0.42793 L-alanine + 0.0030965 S-Adenosyl-L-methionine + 0.2467 L-arginine + 0.20083 L-asparagine + 0.20083 L-aspartate + 40.1102 ATP + 0.0030965 calcium(2+) + 0.0030965 Chloride + 0.010648 cardiolipin (tetraoctadecanoyl, n-C18:0) + 0.010648 cardiolipin (14-methyl-hexadecanoyl, anteiso-C17) + 0.010648 cardiolipin (15-methyl-hexadecanoyl, iso-C17) + 0.0030965 CoA + 0.0030965 Co2+ + 0.084104 CTP + 0.0030965 Cu2+ + 0.076147 L-cysteine + 0.017784 dATP + 0.014259 dCTP + 0.014259 dGTP + DNA replication + 0.017784 dTTP + 0.0030965 FAD + 0.0030965 Fe2+ + 0.0030965 Fe3+ + 0.21909 L-glutamine + 0.21909 L-glutamate + 0.50987 Glycine + 0.001806 glycerol teichoic acid (n=45), linked, unsubstituted + 0.001806 glycerol teichoic acid (n=45), linked, D-ala substituted + 0.001806 glycerol teichoic acid (n=45), linked, glucose substituted + 0.0030965 Reduced glutathione + 0.13541 GTP + 35.5403 H2O + 0.079264 L-histidine + 0.2418 L-isoleucine + 0.0030965 potassium + 0.37539 L-leucine + 0.28544 L-lysine + 0.1278 L-methionine + 0.0030965 magnesium + 0.0030965 Mn2+ + 0.0030965 Menaquinone 8 + 0.0030965 NAD+ + 0.0030965 NADP+ + 0.010648 phosphatidylethanolamine (dioctadecanoyl, n-C18:0) + 0.010648 Phosphatidylethanolamine (14-methyl-hexadecanoyl, anteiso-C17) + 0.010648 Phosphatidylethanolamine (15-methyl-hexadecanoyl, iso-C17) + 0.010648 Phosphatidylglycerol (dioctadecanoyl, n-C18:0) + 0.010648 Phosphatidylglycerol (14-methyl-hexadecanoyl, anteiso-C17) + 0.010648 Phosphatidylglycerol (15-methyl-hexadecanoyl, iso-C17) + 0.15452 L-phenylalanine + 0.0030965 Protoheme + 0.18435 L-proline + Protein biosynthesis + 0.0030965 Putrescine + 0.0030965 Pyridoxal 5-phosphate + 0.0030965 Ubiquinone-8 + 0.0030965 Riboflavin + RNA transcription + 0.17946 L-serine + 0.0030965 Siroheme + 0.0030965 sulfate + 0.0030965 Spermidine + 0.001885 minor teichoic acid (acetylgalactosamine glucose phosphate, n=30) + 0.0030965 5,6,7,8-Tetrahydrofolate + 0.0030965 Thiamine diphosphate + 0.21107 L-threonine + 0.047202 L-tryptophan + 0.12068 L-tyrosine + 0.025011 Undecaprenyl diphosphate + 0.090832 UTP + 0.35223 L-valine + 0.0030965 Zinc → 0.025011 Peptidoglycan polymer (n-1 subunits) + 40 ADP + 0.0030965 apoprotein + Produced biomass + 0.0030965 Cobinamide + 0.0030965 5,6-Dimethylbenzimidazole + 40 H+ + 39.9969 phosphate + 0.4846 Diphosphate in the cytoplasm. bio1, no gene assigned.